EMBL GEMs Alysiella crassa DSM 2578: Histidine metabolism
Organism: Alysiella crassa DSM 2578
10 reactions and 11 genes.
The model file names no subsystems; reactions are grouped by the subsystem or pathway that their identifiers have in BiGG, VMH, KEGG or MetaCyc, so a group may be only a fragment of its pathway.

1. Phosphoribosylpyrophosphate synthetase (PRPPS), EC 2.7.6.1
   ATP + Alpha-D-Ribose 5-phosphate <=> AMP + H+ + 5-Phospho-alpha-D-ribose 1-diphosphate  (cytosol)
   Genes: WP_034292092.1

2. ATP phosphoribosyltransferase (ATPPRT), EC 2.4.2.17
   ATP + 5-Phospho-alpha-D-ribose 1-diphosphate => Diphosphate + 1-(5-Phosphoribosyl)-ATP  (cytosol)
   Genes: WP_034295602.1

3. Phosphoribosyl-ATP pyrophosphatase (PRATPP), EC 3.6.1.31
   H2O + 1-(5-Phosphoribosyl)-ATP => H+ + Diphosphate + 1-(5-Phosphoribosyl)-AMP  (cytosol)
   Genes: WP_034292814.1

4. Phosphoribosyl-AMP cyclohydrolase (PRAMPC), EC 3.5.4.19
   H2O + 1-(5-Phosphoribosyl)-AMP => 1-(5-Phosphoribosyl)-5-[(5-phosphoribosylamino)methylideneamino]imidazole-4-carboxamide  (cytosol)
   Genes: WP_034292826.1

5. 1-(5-phosphoribosyl)-5-[(5-phosphoribosylamino)methylideneamino)imidazole-4-carboxamide isomerase (PRMICI), EC 5.3.1.16
   1-(5-Phosphoribosyl)-5-[(5-phosphoribosylamino)methylideneamino]imidazole-4-carboxamide <=> 5-[(5-phospho-1-deoxyribulos-1-ylamino)methylideneamino]-1-(5-phosphoribosyl)imidazole-4-carboxamide  (cytosol)
   Genes: WP_034291284.1

6. Imidazole-glycerol-3-phosphate synthase (IG3PS), EC 4.1.3.-
   L-Glutamine + 5-[(5-phospho-1-deoxyribulos-1-ylamino)methylideneamino]-1-(5-phosphoribosyl)imidazole-4-carboxamide => 5-Amino-1-(5-Phospho-D-ribosyl)imidazole-4-carboxamide + D-erythro-1-(Imidazol-4-yl)glycerol 3-phosphate + L-Glutamate + H+  (cytosol)
   Genes: WP_034291280.1 and WP_034291322.1

7. Imidazoleglycerol-phosphate dehydratase (IGPDH), EC 4.2.1.19
   D-erythro-1-(Imidazol-4-yl)glycerol 3-phosphate => H2O + 3-(Imidazol-4-yl)-2-oxopropyl phosphate  (cytosol)
   Genes: WP_034295826.1

8. Histidinol-phosphate transaminase (HSTPT), EC 2.6.1.9
   L-Glutamate + 3-(Imidazol-4-yl)-2-oxopropyl phosphate => 2-Oxoglutarate + L-Histidinol phosphate  (cytosol)

9. Histidinol-phosphatase (HISTP), EC 3.1.3.15
   H2O + L-Histidinol phosphate => L-Histidinol + Phosphate  (cytosol)
   Genes: WP_034293937.1 or WP_034296047.1

10. Histidinol dehydrogenase (HISTD), EC 1.1.1.23
   H2O + L-Histidinol + 2 NAD+ => 3 H+ + L-Histidine + 2 NADH  (cytosol)
   Genes: WP_034291391.1